phylloquinol biosynthesis

Organism: Brassica rapa FPsc
Source: Brapa_fpscCyc enzyme list, placed on PMN pathways by enzyme name (computationally predicted pathway/genome database)

Identifier: PWY-5027
Synonyms: vitamin K1 biosynthesis; phylloquinone biosynthesis
Pathway class: Phylloquinol Biosynthesis; Vitamin Biosynthesis
Part of: superpathway of phylloquinol biosynthesis
Linked pathways: 1,4-dihydroxy-2-naphthoate -> 1,4-dihydroxy-2-naphthoate biosynthesis II (plants); chorismate -> chorismate biosynthesis I
Evidence in the reference record: computational

Summary (from the reference record of this pathway):
General background: Phylloquinone (vitamin K1, 2-methyl-3-phytyl-1,4-naphthoquinone) acts as the electron transfer cofactor A1 of photosystem I (PS I) in higher plants and cyanobacteria. In microbial organisms a very similar compound menaquinone (menaquinol-8 biosynthesis) plays an essential role in several anaerobic electron transport systems [PMID 8626063]. The chemical structure of menaquinone (vitamin K2) exhibits a partly unsaturated predominantly C-40 side chain whereas phylloquinone consists of a mostly saturated, C-20 phytyl side chain [PMID 15686525]. The biosynthesis of phylloquinone was studied in detail in the cyanobacteria Synechocystis sp. PCC 6803 and the genes encoding enzymes of this pathway were identified by comparison with genes encoding enzymes of the menaquinone biosynthetic pathway in Escherichia coli [PMID 8626063]. With the isolation and functional confirmation of the homolog genes in Synechocystis encoding for phytyl transferase, 1,4-dihydroxy-2-naphthoate synthase [PMID 10722690], 2-phytyl-1,4-naphthoquinone methyltransferase [PMID 11772039], SHCHC synthase and o-succinylbenzoic acid-CoA synthase most of the enzymatic steps of the phylloquinone bisoynthesis have been determined and proven to be highly identical with those in the menaquinone biosynthesis. The biosynthesis of certain components of the multienzyme complex PS I of cyanobacteria and plants such as phylloquinone have been found to follow analogous routes including corresponding enzymatic activities which reflects the function and phylogenetic origin of PS I in photosynthetic species. About the pathway: The enzymatic steps involved in the biosynthesis of phylloquinone in cyanobacteria and plants are almost identical to the biosynthetic route leading to the microbial complement menaquinone. However, it has been demonstrated in cell suspensions of Galium mollugo that the formation of the key intermediate 1,4-dihydroxy-2-naphtoate (DHNA) preferably occurs via 4-(2'-carboxyphenyl)-4-oxobutyryl CoA. The o-succinylbenzoate CoA ligase catalyzes the attachment of the CoA to the C1 of the side chain of o-succinylbenzoate (OSB), creating the "aliphatic" variant of o-succinylbenzoate-CoA instead of forming the "aromatic" isomer where the CoA ester is attached to the aromatic carboxyl group. The following reaction, the prenylation of DHNA is the discernible step between phylloquinone and menaquinone biosynthesis. The DHNA phytyltransferase catalyzes the attachment of a C-20 phytyl side chain leading to demethylphylloquinone [PMID 15686525], whereas the microbial DHNA octaprenyltransferase attaches a C-40 side chain forming demethylmenaquinone-8. It has been found that phylloquinone is not absolutely required for efficient electron transfer in PS I [PMID 10722690]. In Synechocystis sp. PCC 6803 benzoquinones such as plastoquinone-9, usually acting as secondary electron acceptor in PS II [PMID 11470786] [PMID 15681848] can efficiently replace phylloquinone in the A1-site of PS I as a one-electron cofactor. However, as shown in an Arabidopsis mutant the deficiency of phylloquinone causes distortions in the thylakoid structure of chloroplasts, may abolish PS I and affects the functionality of PS II [PMID 15686525].

Steps:
1. 1,4-dihydroxy-2-naphthoate + an oxidized electron carrier => 2-carboxy-1,4-naphthoquinone + a reduced two electron carrier (RXN-17066)
   no enzyme is linked to this step in the database
2. 2-carboxy-1,4-naphthoquinone + phytyl diphosphate + H+ => demethylphylloquinone + diphosphate + CO2 (EC 2.5.1.130; RXN-7568)
   enzyme: 1,4-dihydroxy-2-naphthoate phytyltransferase, encoded by Brara.A02484
3. demethylphylloquinone + NADPH + H+ => demethylphylloquinol + NADP+ (EC 1.6.5.12; RXN-17007)
   enzyme: demethylphylloquinone dehydrogenase, encoded by Brara.F01897, Brara.G00580, Brara.G00579, Brara.B00954, Brara.J02402, Brara.C00990
4. S-adenosyl-L-methionine + demethylphylloquinol => phylloquinol + S-adenosyl-L-homocysteine + H+ (EC 2.1.1.329; RXN-7569)
   enzyme: demethylphylloquinol methyltransferase, encoded by Brara.H02212

Genes (8): Brara.A02484, Brara.F01897, Brara.G00580, Brara.G00579, Brara.B00954, Brara.J02402, Brara.C00990, Brara.H02212
